# Inositol phosphate metabolism - Mesorhizobium mediterraneum
KEGG pathway mmei00562
Organism: Mesorhizobium mediterraneum (Prokaryotes > Bacteria > Alphaproteobacteria > Mesorhizobium)
Derived from the reference map by orthology, which does not show that the pathway is active here.
Class: Metabolism > Carbohydrate metabolism

## Reactions
  1D-myo-Inositol 3-phosphate => myo-Inositol. 1D-myo-Inositol 3-phosphate + H2O <=> myo-Inositol + Orthophosphate (R01187, EC 3.1.3.25). Catalysed by myo-inositol-1(or 4)-monophosphatase: LRP31_06015, LRP31_24675.
  Inositol 1-phosphate => myo-Inositol. Inositol 1-phosphate + H2O <=> myo-Inositol + Orthophosphate (R01185, EC 3.1.3.25). Catalysed by myo-inositol-1(or 4)-monophosphatase: LRP31_06015, LRP31_24675.
  myo-Inositol <=> 2,4,6/3,5-Pentahydroxycyclohexanone. myo-Inositol + NAD+ <=> 2,4,6/3,5-Pentahydroxycyclohexanone + NADH + H+ (R01183, EC 1.1.1.18). Catalysed by myo-inositol 2-dehydrogenase / D-chiro-inositol 1-dehydrogenase: iolG (LRP31_02200).
  2,4,6/3,5-Pentahydroxycyclohexanone <=> 3D-3,5/4-Trihydroxycyclohexane-1,2-dione. 2,4,6/3,5-Pentahydroxycyclohexanone <=> 3D-3,5/4-Trihydroxycyclohexane-1,2-dione + H2O (R02782, EC 4.2.1.44). Catalysed by inosose dehydratase: iolE (LRP31_02245), LRP31_30465.
  3D-3,5/4-Trihydroxycyclohexane-1,2-dione => 5-Deoxy-D-glucuronate. 3D-3,5/4-Trihydroxycyclohexane-1,2-dione + H2O <=> 5-Deoxy-D-glucuronate (R08603, EC 3.7.1.22). Catalysed by 3D-(3,5/4)-trihydroxycyclohexane-1,2-dione acylhydrolase (decyclizing): iolD (LRP31_02240).
  5-Deoxy-D-glucuronate <=> 2-Deoxy-5-keto-D-gluconic acid (R08503, EC 5.3.1.30). Catalysed by 5-deoxy-glucuronate isomerase: iolB (LRP31_02255).
  2-Deoxy-5-keto-D-gluconic acid => 2-Deoxy-5-keto-D-gluconic acid 6-phosphate. 2-Deoxy-5-keto-D-gluconic acid + ATP <=> 2-Deoxy-5-keto-D-gluconic acid 6-phosphate + ADP (R05661, EC 2.7.1.92). Catalysed by 5-dehydro-2-deoxygluconokinase: iolC (LRP31_02235).
  3-Oxopropanoate => Acetyl-CoA. 3-Oxopropanoate + CoA + NAD+ <=> Acetyl-CoA + CO2 + NADH + H+ (R00705, EC 1.2.1.18, 1.2.1.27). Catalysed by malonate-semialdehyde dehydrogenase (acetylating) / methylmalonate-semialdehyde dehydrogenase: LRP31_05780.
  3-Oxopropanoate => Acetyl-CoA. 3-Oxopropanoate + CoA + NADP+ <=> Acetyl-CoA + CO2 + NADPH + H+ (R00706, EC 1.2.1.18). Catalysed by malonate-semialdehyde dehydrogenase (acetylating) / methylmalonate-semialdehyde dehydrogenase: LRP31_05780.
  Glycerone phosphate => D-Glyceraldehyde 3-phosphate. D-Glyceraldehyde 3-phosphate <=> Glycerone phosphate (R01015, EC 5.3.1.1). Catalysed by triosephosphate isomerase (TIM): tpiA (LRP31_20425).
  myo-Inositol 4-phosphate => myo-Inositol. myo-Inositol 4-phosphate + H2O <=> myo-Inositol + Orthophosphate (R01186, EC 3.1.3.25). Catalysed by myo-inositol-1(or 4)-monophosphatase: LRP31_06015, LRP31_24675.
  D-Glucose 6-phosphate <=> 1D-myo-Inositol 3-phosphate (R07324, EC 5.5.1.4). Catalysed by myo-inositol-1-phosphate synthase: LRP31_27650.
  1D-chiro-Inositol <=> 1-Keto-D-chiro-inositol. 1D-chiro-Inositol + NAD+ <=> 1-Keto-D-chiro-inositol + NADH + H+ (R09951, EC 1.1.1.369). Catalysed by myo-inositol 2-dehydrogenase / D-chiro-inositol 1-dehydrogenase: iolG.
  1-Keto-D-chiro-inositol <=> 2,4,6/3,5-Pentahydroxycyclohexanone (R09952, EC 5.3.99.11). Catalysed by 2-keto-myo-inositol isomerase: LRP31_09590.
